# Sulfur relay system - Plasmodium berghei
KEGG pathway pbe04122
Organism: Plasmodium berghei (Eukaryotes > Protists > Alveolates > Apicomplexans)
Genes are placed on KEGG's reference pathway by orthology. The organism may not use every step.
Class: Genetic Information Processing > Folding, sorting and degradation

Ubiquitin and ubiquitin-like proteins (Ubls) are signalling messengers that control many cellular functions, such as cell proliferation, apoptosis, and DNA repair. It is suggested that Ub-protein modification evolved from prokaryotic sulfurtransfer systems. Molybdenum cofactor (Moco) and thiamin are sulfur-containing cofactors whose biosynthesis includes a key sulfur transfer step that uses unique sulfur carrier proteins, MoaD and ThiS. Ubiquitin, MoaD, and ThiS are all structurally related proteins whose C-termini are activated through adenylation by homologous E1-like enzymes. s2T biosynthesis may share similar chemistry with Moco and thiamin synthesis. In Saccharomyces cerevisiae, Urm1 and Uba4 function as part of a ubl protein conjugation system, though they have sequence homology to bacterial sulfur-transfer enzymes and the ability to function in sulfur transfer.

[Interactions and regulation (reference wiring, genes placed by orthology)]
* PBANKA_0211300 activates PBANKA_0605000.
* PBANKA_0605000 activates PBANKA_1141200.
* PBANKA_0110900 activates PBANKA_1304900.
* PBANKA_0211300 activates PBANKA_1141200.
* PBANKA_0910600 activates PBANKA_1141200.

[Genes]
* PBANKA_0211300 (55147868): cysteine desulfurase, putative [K04487; EC 2.8.1.7]
* PBANKA_0605000 (55148621): rhodanese like protein, putative [K01011; EC 2.8.1.1, 2.8.1.2]
* PBANKA_0910600 (55149559): ubiquitin-related modifier 1, putative [K12161]
* PBANKA_1141200 (55150778): ubiquitin-activating enzyme, putative [K11996; EC 2.7.7.80, 2.8.1.11]
* PBANKA_0110900 (55147728): cytoplasmic tRNA 2-thiolation protein 1, putative [K14168; EC 2.7.7.-]
* PBANKA_1304900 (55151390): cytoplasmic tRNA 2-thiolation protein 2, putative [K14169]
